Organism: Ureibacillus massiliensis 4400831 = CIP 108448 = CCUG 49529. Proteins placed by automatic annotation (unreviewed entries).

Sub-pathway: D-glyceraldehyde 3-phosphate and glycerone phosphate from D-glucose
Step 3 of 4: 6-phosphofructokinase (EC 2.7.1.11). Genes: pfkA (CD30_06385, A0A0A3JWR3)
  beta-D-fructose 6-phosphate + ATP = beta-D-fructose 1,6-bisphosphate + ADP + H(+) [RHEA:16109]

Sub-pathway: D-glyceraldehyde 3-phosphate from glycerone phosphate
Step 1 of 1: triose-phosphate isomerase (EC 5.3.1.1). Genes: tpiA (CD30_09440, A0A0A3JUS4)
  D-glyceraldehyde 3-phosphate = dihydroxyacetone phosphate [RHEA:18585]

Sub-pathway: pyruvate from D-glyceraldehyde 3-phosphate
Step 2 of 5: phosphoglycerate kinase (EC 2.7.2.3). Genes: pgk (CD30_09445, A0A0A3J6H4)
  (2R)-3-phosphoglycerate + ATP = (2R)-3-phospho-glyceroyl phosphate + ADP [RHEA:14801]
Step 3 of 5: phosphoglycerate mutase (2,3-diphosphoglycerate-dependent) (EC 5.4.2.11); phosphoglycerate mutase (2,3-diphosphoglycerate-independent) (EC 5.4.2.12). Genes: gpmI (CD30_09435, A0A0A3J1E3)
  (2R)-2-phosphoglycerate = (2R)-3-phosphoglycerate [RHEA:15901]
Step 4 of 5: phosphopyruvate hydratase (EC 4.2.1.11). Genes: eno (CD30_09430, A0A0A3J4Z2)
  (2R)-2-phosphoglycerate = phosphoenolpyruvate + H2O [RHEA:10164]
Step 5 of 5: pyruvate kinase (EC 2.7.1.40). Genes: CD30_06380 (A0A0A3J3D9)
  pyruvate + ATP = phosphoenolpyruvate + ADP + H(+) [RHEA:18157]

Pathway: glycolysis (carbohydrate degradation) in Ureibacillus massiliensis 4400831 = CIP 108448 = CCUG 49529.
